Clusters of the STRING functional association network
Organism: Phaseolus vulgaris
Each line gives the genes, then the name.

V7ARZ5_PHAVU, V7B678_PHAVU, V7BTD8_PHAVU, V7CPK7_PHAVU, V7CPN2_PHAVU -> Ancient conserved domain protein family, and Glutamine amidotransferase domain containing protein ChyE-like
V7BD24_PHAVU, V7BT66_PHAVU, V7C7M2_PHAVU, V7CT60_PHAVU, V7CYS4_PHAVU -> CNNM, transmembrane domain, and SIS domain
V7AXA6_PHAVU, V7B3S5_PHAVU, V7BB56_PHAVU, V7BRM6_PHAVU, V7CA47_PHAVU, V7CXH8_PHAVU -> Pyruvate transport, and Haemolysin-III related
PvSSIII, PvISA1, PvISA2, PvISA3, pvsbe1, Q9ZP43_PHAVU, V7ACU0_PHAVU, V7AI92_PHAVU, V7AI94_PHAVU, V7ANS2_PHAVU, V7ATH2_PHAVU, V7AU90_PHAVU, V7AV88_PHAVU, V7AWC5_PHAVU, V7B236_PHAVU, V7B2D1_PHAVU, V7B3M4_PHAVU, V7B3Q8_PHAVU, V7B4S8_PHAVU, V7B803_PHAVU, V7BAS0_PHAVU, V7BC72_PHAVU, V7BFS2_PHAVU, V7BHQ0_PHAVU, V7BME2_PHAVU, V7BMR5_PHAVU, V7BN73_PHAVU, V7BNA8_PHAVU, V7BNU4_PHAVU, V7BRJ2_PHAVU, V7BU77_PHAVU, V7BVP1_PHAVU, V7BXZ7_PHAVU, V7BZ80_PHAVU, V7C329_PHAVU, V7C5F2_PHAVU, V7C5L6_PHAVU, V7C6W6_PHAVU, V7C6Y6_PHAVU, V7C8M2_PHAVU, V7C984_PHAVU, V7CCI0_PHAVU, V7CFR5_PHAVU, V7CGR8_PHAVU, V7CIY1_PHAVU, V7CL87_PHAVU, V7CMM8_PHAVU, V7CPS7_PHAVU, V7CTK1_PHAVU, V7CTS0_PHAVU, V7CU10_PHAVU, V7CV06_PHAVU, V7CV55_PHAVU, V7CY85_PHAVU, V7CYT0_PHAVU, V7D014_PHAVU -> Starch and sucrose metabolism
PvSSIII, V7ACU0_PHAVU, V7AI92_PHAVU, V7ANS2_PHAVU, V7ATH2_PHAVU, V7AU90_PHAVU, V7AV88_PHAVU, V7B236_PHAVU, V7B2D1_PHAVU, V7B3Q8_PHAVU, V7B803_PHAVU, V7BAS0_PHAVU, V7BC72_PHAVU, V7BFS2_PHAVU, V7BHQ0_PHAVU, V7BME2_PHAVU, V7BMR5_PHAVU, V7BRJ2_PHAVU, V7BU77_PHAVU, V7BZ80_PHAVU, V7C5L6_PHAVU, V7C6W6_PHAVU, V7C8M2_PHAVU, V7CCI0_PHAVU, V7CL87_PHAVU, V7CMM8_PHAVU, V7CTS0_PHAVU, V7CU10_PHAVU, V7CV06_PHAVU, V7CY85_PHAVU, V7CYT0_PHAVU -> Starch biosynthesis, and Sucrose synthase
PvSSIII, V7AI92_PHAVU, V7ANS2_PHAVU, V7ATH2_PHAVU, V7AU90_PHAVU, V7AV88_PHAVU, V7B2D1_PHAVU, V7B803_PHAVU, V7BC72_PHAVU, V7BFS2_PHAVU, V7BU77_PHAVU, V7BZ80_PHAVU, V7C8M2_PHAVU, V7CL87_PHAVU, V7CMM8_PHAVU, V7CTS0_PHAVU, V7CU10_PHAVU, V7CV06_PHAVU, V7CY85_PHAVU, V7CYT0_PHAVU -> Starch biosynthesis, and Sucrose synthase, plant/cyanobacteria
PvSSIII, V7ANS2_PHAVU, V7BC72_PHAVU, V7BZ80_PHAVU, V7CTS0_PHAVU, V7CY85_PHAVU, V7CYT0_PHAVU -> Bacterial/plant glycogen synthase, and Glucose-1-phosphate adenylyltransferase
V7AI92_PHAVU, V7AU90_PHAVU, V7B2D1_PHAVU, V7B803_PHAVU, V7BFS2_PHAVU, V7BU77_PHAVU, V7C8M2_PHAVU, V7CMM8_PHAVU, V7CU10_PHAVU, V7CV06_PHAVU -> Glycogen metabolic process, and Phosphoglucomutase
V7B803_PHAVU, V7BFS2_PHAVU, V7BU77_PHAVU, V7CMM8_PHAVU, V7CU10_PHAVU -> Phosphoglucomutase, and Carbohydrate phosphorylase
V7ACU0_PHAVU, V7B236_PHAVU, V7BAS0_PHAVU, V7BHQ0_PHAVU, V7BME2_PHAVU, V7BMR5_PHAVU, V7BRJ2_PHAVU, V7C5L6_PHAVU, V7C6W6_PHAVU, V7CCI0_PHAVU -> Sucrose phosphatase-like domain, and Sucrose synthase, plant/cyanobacteria
V7BHQ0_PHAVU, V7BME2_PHAVU, V7BMR5_PHAVU, V7BRJ2_PHAVU, V7CCI0_PHAVU -> Sucrose phosphatase-like domain
PvISA1, PvISA2, PvISA3, pvsbe1, Q9ZP43_PHAVU, V7AI94_PHAVU, V7AWC5_PHAVU, V7B3M4_PHAVU, V7B4S8_PHAVU, V7BN73_PHAVU, V7BNA8_PHAVU, V7BNU4_PHAVU, V7BVP1_PHAVU, V7C329_PHAVU, V7C6Y6_PHAVU, V7C984_PHAVU, V7CFR5_PHAVU, V7CGR8_PHAVU, V7CPS7_PHAVU, V7CTK1_PHAVU, V7CV55_PHAVU, V7D014_PHAVU -> Glycosyl hydrolase, family 13, catalytic domain, and Amylopectin maltohydrolase activity
PvISA1, PvISA2, PvISA3, pvsbe1, V7AWC5_PHAVU, V7B3M4_PHAVU, V7BN73_PHAVU, V7BNU4_PHAVU, V7BVP1_PHAVU, V7C329_PHAVU, V7C6Y6_PHAVU, V7C984_PHAVU, V7CGR8_PHAVU, V7CPS7_PHAVU, V7CTK1_PHAVU, V7CV55_PHAVU, V7D014_PHAVU -> Alpha amylase, catalytic domain, and 4-alpha-glucanotransferase
PvISA1, PvISA3, pvsbe1, V7AWC5_PHAVU, V7BN73_PHAVU, V7BNU4_PHAVU, V7C329_PHAVU, V7C6Y6_PHAVU, V7CGR8_PHAVU, V7CTK1_PHAVU, V7CV55_PHAVU, V7D014_PHAVU -> Alpha amylase, catalytic domain, and 4-alpha-glucanotransferase
pvsbe1, V7AWC5_PHAVU, V7BN73_PHAVU, V7BNU4_PHAVU, V7C329_PHAVU, V7CV55_PHAVU -> 1,4-alpha-glucan-branching enzyme, and 4-alpha-glucanotransferase
V7BFA9_PHAVU, V7BHH8_PHAVU, V7BIC5_PHAVU, V7CJC1_PHAVU, V7CV19_PHAVU -> Pullulanase activity, and Maltose catabolic process
V7AER8_PHAVU, V7AHT6_PHAVU, V7AMG8_PHAVU, V7AQP2_PHAVU, V7ARK5_PHAVU, V7ASF6_PHAVU, V7AWE5_PHAVU, V7AWY3_PHAVU, V7AXJ9_PHAVU, V7B5J5_PHAVU, V7B9B2_PHAVU, V7BAV4_PHAVU, V7BGP4_PHAVU, V7BRT0_PHAVU, V7BXW2_PHAVU, V7BY55_PHAVU, V7C225_PHAVU, V7C511_PHAVU, V7C8G7_PHAVU, V7C9K3_PHAVU, V7CC30_PHAVU, V7CDN5_PHAVU, V7CFF0_PHAVU, V7CKK9_PHAVU, V7CKM7_PHAVU, V7CMX7_PHAVU, V7CQK2_PHAVU, V7CSG8_PHAVU, V7CYY6_PHAVU, V7D1T3_PHAVU -> Trehalose-phosphatase, and Plant galacturonosyltransferase GAUT
V7AER8_PHAVU, V7AHT6_PHAVU, V7AMG8_PHAVU, V7AQP2_PHAVU, V7ARK5_PHAVU, V7ASF6_PHAVU, V7AWE5_PHAVU, V7AWY3_PHAVU, V7AXJ9_PHAVU, V7B5J5_PHAVU, V7BAV4_PHAVU, V7BRT0_PHAVU, V7BY55_PHAVU, V7C511_PHAVU, V7C8G7_PHAVU, V7C9K3_PHAVU, V7CC30_PHAVU, V7CDN5_PHAVU, V7CFF0_PHAVU, V7CKK9_PHAVU, V7CKM7_PHAVU, V7CMX7_PHAVU, V7CQK2_PHAVU, V7CSG8_PHAVU, V7D1T3_PHAVU -> Trehalose-phosphatase
V7AER8_PHAVU, V7AHT6_PHAVU, V7AMG8_PHAVU, V7ARK5_PHAVU, V7ASF6_PHAVU, V7AWE5_PHAVU, V7AWY3_PHAVU, V7B5J5_PHAVU, V7BAV4_PHAVU, V7BRT0_PHAVU, V7BY55_PHAVU, V7C8G7_PHAVU, V7C9K3_PHAVU, V7CDN5_PHAVU, V7CKK9_PHAVU, V7CMX7_PHAVU, V7CQK2_PHAVU, V7CSG8_PHAVU -> Trehalose-phosphatase
V7AHT6_PHAVU, V7AMG8_PHAVU, V7ARK5_PHAVU, V7ASF6_PHAVU, V7AWY3_PHAVU, V7B5J5_PHAVU, V7BAV4_PHAVU, V7BY55_PHAVU, V7C8G7_PHAVU, V7CKK9_PHAVU, V7CQK2_PHAVU, V7CSG8_PHAVU -> Trehalose-phosphatase
V7AHT6_PHAVU, V7ARK5_PHAVU, V7ASF6_PHAVU, V7BAV4_PHAVU, V7BY55_PHAVU, V7C8G7_PHAVU, V7CSG8_PHAVU -> Glycosyltransferase family 20, and Digestion of dietary carbohydrate
V7B8W2_PHAVU, V7BQJ1_PHAVU, V7BYF2_PHAVU, V7C0W7_PHAVU, V7CZ62_PHAVU -> Eukaryotic translation initiation factor 2 complex, and Translation reinitiation
V7AU31_PHAVU, V7AUQ5_PHAVU, V7BGF5_PHAVU, V7BQ75_PHAVU, V7BS44_PHAVU, V7BWN5_PHAVU, V7CEI1_PHAVU, V7CKB6_PHAVU -> Mixed, incl. Inositol phosphoceramide metabolic process, and Pullulanase activity
T2DN95_PHAVU, V7AGU9_PHAVU, V7AJX5_PHAVU, V7ANH2_PHAVU, V7AVI9_PHAVU, V7AXV4_PHAVU, V7AYI0_PHAVU, V7AZ08_PHAVU, V7B0Z5_PHAVU, V7B2Y2_PHAVU, V7B7B0_PHAVU, V7BBI6_PHAVU, V7BCU5_PHAVU, V7BDS0_PHAVU, V7BFX0_PHAVU, V7BH19_PHAVU, V7BK38_PHAVU, V7BK60_PHAVU, V7BKL0_PHAVU, V7BN41_PHAVU, V7BQ72_PHAVU, V7BWC0_PHAVU, V7BWT5_PHAVU, V7BYJ8_PHAVU, V7BZ10_PHAVU, V7BZE5_PHAVU, V7C4K9_PHAVU, V7C5V2_PHAVU, V7C7N8_PHAVU, V7C8C1_PHAVU, V7C9Y9_PHAVU, V7CBI7_PHAVU, V7CBJ6_PHAVU, V7CED6_PHAVU, V7CEH8_PHAVU, V7CI11_PHAVU, V7CI16_PHAVU, V7CIA4_PHAVU, V7CIN9_PHAVU, V7CKE1_PHAVU, V7CMG1_PHAVU, V7CN07_PHAVU, V7CNE6_PHAVU, V7CQH9_PHAVU, V7CRX8_PHAVU, V7CT12_PHAVU, V7CTF2_PHAVU, V7CUZ7_PHAVU, V7CY42_PHAVU, V7CZR1_PHAVU, V7D081_PHAVU, V7D0X9_PHAVU, V7D1B1_PHAVU -> Nucleotide-sugar biosynthetic process, and Racemase and epimerase activity, acting on carbohydrates and derivatives
T2DN95_PHAVU, V7AGU9_PHAVU, V7AJX5_PHAVU, V7ANH2_PHAVU, V7AVI9_PHAVU, V7AXV4_PHAVU, V7AYI0_PHAVU, V7AZ08_PHAVU, V7B0Z5_PHAVU, V7BBI6_PHAVU, V7BCU5_PHAVU, V7BDS0_PHAVU, V7BFX0_PHAVU, V7BH19_PHAVU, V7BK38_PHAVU, V7BKL0_PHAVU, V7BN41_PHAVU, V7BQ72_PHAVU, V7BWC0_PHAVU, V7BWT5_PHAVU, V7BYJ8_PHAVU, V7BZ10_PHAVU, V7BZE5_PHAVU, V7C4K9_PHAVU, V7C5V2_PHAVU, V7C7N8_PHAVU, V7C8C1_PHAVU, V7C9Y9_PHAVU, V7CBI7_PHAVU, V7CBJ6_PHAVU, V7CED6_PHAVU, V7CI11_PHAVU, V7CI16_PHAVU, V7CIN9_PHAVU, V7CMG1_PHAVU, V7CN07_PHAVU, V7CRX8_PHAVU, V7CT12_PHAVU, V7CTF2_PHAVU, V7CUZ7_PHAVU, V7CY42_PHAVU, V7D081_PHAVU, V7D0X9_PHAVU, V7D1B1_PHAVU -> Nucleotide-sugar biosynthetic process, and Racemase and epimerase activity, acting on carbohydrates and derivatives
T2DN95_PHAVU, V7AGU9_PHAVU, V7AJX5_PHAVU, V7ANH2_PHAVU, V7AVI9_PHAVU, V7AYI0_PHAVU, V7AZ08_PHAVU, V7B0Z5_PHAVU, V7BFX0_PHAVU, V7BK38_PHAVU, V7BN41_PHAVU, V7BWC0_PHAVU, V7BWT5_PHAVU, V7BYJ8_PHAVU, V7BZE5_PHAVU, V7C4K9_PHAVU, V7C5V2_PHAVU, V7C7N8_PHAVU, V7C8C1_PHAVU, V7C9Y9_PHAVU, V7CBI7_PHAVU, V7CBJ6_PHAVU, V7CED6_PHAVU, V7CI11_PHAVU, V7CI16_PHAVU, V7CIN9_PHAVU, V7CMG1_PHAVU, V7CN07_PHAVU, V7CRX8_PHAVU, V7CT12_PHAVU, V7CTF2_PHAVU, V7CY42_PHAVU, V7D081_PHAVU, V7D0X9_PHAVU -> Nucleotide-sugar biosynthetic process, and UDP-glucose 4-epimerase
V7AGU9_PHAVU, V7AJX5_PHAVU, V7ANH2_PHAVU, V7AVI9_PHAVU, V7AZ08_PHAVU, V7B0Z5_PHAVU, V7BK38_PHAVU, V7BWT5_PHAVU, V7BYJ8_PHAVU, V7BZE5_PHAVU, V7C4K9_PHAVU, V7C5V2_PHAVU, V7C7N8_PHAVU, V7C8C1_PHAVU, V7C9Y9_PHAVU, V7CBI7_PHAVU, V7CBJ6_PHAVU, V7CED6_PHAVU, V7CI11_PHAVU, V7CI16_PHAVU, V7CIN9_PHAVU, V7CMG1_PHAVU, V7CRX8_PHAVU, V7CT12_PHAVU, V7CTF2_PHAVU, V7CY42_PHAVU, V7D081_PHAVU -> Nucleotide-sugar biosynthetic process, and UDP-glucose 4-epimerase
V7AGU9_PHAVU, V7ANH2_PHAVU, V7AVI9_PHAVU, V7AZ08_PHAVU, V7B0Z5_PHAVU, V7BK38_PHAVU, V7BWT5_PHAVU, V7BZE5_PHAVU, V7C4K9_PHAVU, V7C7N8_PHAVU, V7C8C1_PHAVU, V7C9Y9_PHAVU, V7CBI7_PHAVU, V7CBJ6_PHAVU, V7CED6_PHAVU, V7CI16_PHAVU, V7CIN9_PHAVU, V7CMG1_PHAVU, V7CT12_PHAVU, V7CTF2_PHAVU, V7CY42_PHAVU, V7D081_PHAVU -> Nucleotide-sugar biosynthetic process, and UDP-glucuronate 4-epimerase activity
V7AGU9_PHAVU, V7ANH2_PHAVU, V7AVI9_PHAVU, V7AZ08_PHAVU, V7B0Z5_PHAVU, V7BK38_PHAVU, V7BWT5_PHAVU, V7BZE5_PHAVU, V7C4K9_PHAVU, V7C8C1_PHAVU, V7C9Y9_PHAVU, V7CED6_PHAVU, V7CI16_PHAVU, V7CIN9_PHAVU, V7CT12_PHAVU, V7CTF2_PHAVU -> Formation of the active cofactor, UDP-glucuronate, and RmlD substrate binding domain
V7AVI9_PHAVU, V7B0Z5_PHAVU, V7BK38_PHAVU, V7BWT5_PHAVU, V7C4K9_PHAVU, V7C8C1_PHAVU, V7C9Y9_PHAVU, V7CED6_PHAVU, V7CI16_PHAVU, V7CT12_PHAVU, V7CTF2_PHAVU -> Formation of the active cofactor, UDP-glucuronate, and dTDP-glucose 4,6-dehydratase
V7B0Z5_PHAVU, V7BWT5_PHAVU, V7CED6_PHAVU, V7CT12_PHAVU, V7CTF2_PHAVU -> RmlD substrate binding domain, and UDP binding domain
V7AJX5_PHAVU, V7BYJ8_PHAVU, V7C5V2_PHAVU, V7CI11_PHAVU, V7CRX8_PHAVU -> Polysaccharide biosynthesis protein, and 14-3-3 domain
T2DN95_PHAVU, V7AYI0_PHAVU, V7BFX0_PHAVU, V7BN41_PHAVU, V7BWC0_PHAVU, V7CN07_PHAVU, V7D0X9_PHAVU -> Capsule organization, and UDP-D-xylose metabolic process
V7AXV4_PHAVU, V7BBI6_PHAVU, V7BCU5_PHAVU, V7BH19_PHAVU, V7BKL0_PHAVU, V7BQ72_PHAVU, V7BZ10_PHAVU -> Mannose-phosphate guanylyltransferase activity, and GDP-mannose 3,5-epimerase
V7B2Y2_PHAVU, V7CEH8_PHAVU, V7CIA4_PHAVU, V7CNE6_PHAVU, V7CZR1_PHAVU -> De novo GDP-L-fucose biosynthetic process, and Synthesis of UDP-N-acetyl-glucosamine
V7ANA3_PHAVU, V7AXD8_PHAVU, V7B7P6_PHAVU, V7BFC7_PHAVU, V7BSX2_PHAVU, V7C1Q5_PHAVU, V7C3A7_PHAVU, V7C4S4_PHAVU, V7C5Y1_PHAVU, V7CAL4_PHAVU, V7CD28_PHAVU, V7CK54_PHAVU, V7CSJ1_PHAVU, V7CXM6_PHAVU, V7CZB0_PHAVU -> Galactose metabolic process, and Gfo/Idh/MocA-like oxidoreductase, N-terminal
V7ANA3_PHAVU, V7B7P6_PHAVU, V7C1Q5_PHAVU, V7C3A7_PHAVU, V7C5Y1_PHAVU, V7CAL4_PHAVU, V7CK54_PHAVU, V7CSJ1_PHAVU, V7CXM6_PHAVU, V7CZB0_PHAVU -> Galactose metabolic process, and Polysome binding
V7ANA3_PHAVU, V7B7P6_PHAVU, V7C5Y1_PHAVU, V7CK54_PHAVU, V7CZB0_PHAVU -> Mixed, incl. Galactokinase activity, and Polysome binding
V7ADA4_PHAVU, V7AF99_PHAVU, V7AIJ7_PHAVU, V7AKJ8_PHAVU, V7AKN1_PHAVU, V7AP42_PHAVU, V7AQQ1_PHAVU, V7AR72_PHAVU, V7AUX8_PHAVU, V7AY72_PHAVU, V7B071_PHAVU, V7B4P2_PHAVU, V7B4Y3_PHAVU, V7B5L1_PHAVU, V7B7P0_PHAVU, V7B7U0_PHAVU, V7B872_PHAVU, V7BTF8_PHAVU, V7BTM6_PHAVU, V7BW68_PHAVU, V7BX38_PHAVU, V7BYN5_PHAVU, V7BZ38_PHAVU, V7C1Y5_PHAVU, V7C2I0_PHAVU, V7C6B4_PHAVU, V7C8J2_PHAVU, V7CC14_PHAVU, V7CDZ7_PHAVU, V7CE38_PHAVU, V7CF63_PHAVU, V7CHF6_PHAVU, V7CHV3_PHAVU, V7CJU2_PHAVU, V7CKQ7_PHAVU, V7CKX2_PHAVU, V7CM86_PHAVU, V7CMD6_PHAVU, V7CMN8_PHAVU, V7CPW1_PHAVU, V7CVF7_PHAVU -> GPI anchor metabolic process
V7ADA4_PHAVU, V7AF99_PHAVU, V7AKJ8_PHAVU, V7AQQ1_PHAVU, V7AR72_PHAVU, V7AUX8_PHAVU, V7AY72_PHAVU, V7B071_PHAVU, V7B4P2_PHAVU, V7B4Y3_PHAVU, V7B5L1_PHAVU, V7B7P0_PHAVU, V7B7U0_PHAVU, V7B872_PHAVU, V7BTF8_PHAVU, V7BTM6_PHAVU, V7BX38_PHAVU, V7BYN5_PHAVU, V7BZ38_PHAVU, V7C1Y5_PHAVU, V7C6B4_PHAVU, V7C8J2_PHAVU, V7CC14_PHAVU, V7CDZ7_PHAVU, V7CE38_PHAVU, V7CF63_PHAVU, V7CHF6_PHAVU, V7CHV3_PHAVU, V7CJU2_PHAVU, V7CKQ7_PHAVU, V7CKX2_PHAVU, V7CM86_PHAVU, V7CMD6_PHAVU, V7CMN8_PHAVU, V7CPW1_PHAVU, V7CVF7_PHAVU -> GPI anchor metabolic process
